Lipid metabolism > lipid degradation > triacylglycerol lipase activities > diacyl-/triacylglycerol lipase activities
Zea mays, MapMan bin assignment (PLAZA 5.0)

Identifier: 5.7.1.2
Parent bin: Lipid metabolism > lipid degradation > triacylglycerol lipase activities
Child terms with annotated genes: Lipid metabolism > lipid degradation > triacylglycerol lipase activities > diacyl-/triacylglycerol lipase activities > lipase (Patatin/SDP) (2); Lipid metabolism > lipid degradation > triacylglycerol lipase activities > diacyl-/triacylglycerol lipase activities > lipase (LIP) (3); Lipid metabolism > lipid degradation > triacylglycerol lipase activities > diacyl-/triacylglycerol lipase activities > lipase (OBL) (2); Lipid metabolism > lipid degradation > triacylglycerol lipase activities > diacyl-/triacylglycerol lipase activities > lipase (ATGL) (1)

Lipid metabolism > lipid degradation > triacylglycerol lipase activities > diacyl-/triacylglycerol lipase activities > lipase (Patatin/SDP) (2):
LOC100382466, LOC103636624

Lipid metabolism > lipid degradation > triacylglycerol lipase activities > diacyl-/triacylglycerol lipase activities > lipase (LIP) (3):
Zm00001eb087040, LOC100282622, LOC100273980

Lipid metabolism > lipid degradation > triacylglycerol lipase activities > diacyl-/triacylglycerol lipase activities > lipase (OBL) (2):
LOC100277743, LOC109942402

Lipid metabolism > lipid degradation > triacylglycerol lipase activities > diacyl-/triacylglycerol lipase activities > lipase (ATGL) (1):
LOC100191333
